Lipids in Aquimarina muelleri DSM 19832
Subsystem of EMBL GEMs Aquimarina muelleri DSM 19832, a genome-scale metabolic model of Aquimarina muelleri DSM 19832. It holds 7 reactions and 7 genes.
The model file names no subsystems; reactions are grouped by the subsystem or pathway that their identifiers have in BiGG, VMH, KEGG or MetaCyc, so a group may be only a fragment of its pathway.

1. Acetyl CoA C acyltransferase  decanoyl CoA, EC 2.3.1.16
   Acetyl-CoA + Decanoyl CoA <=> 3-Oxododecanoyl-CoA + Coenzyme A  (cytosol)
   Genes: WP_027411756.1

2. Acetyl CoA C acyltransferase  dodecanoyl CoA
   Acetyl-CoA + Dodecanoyl CoA n C120CoA <=> 3-Oxotetradecanoyl-CoA + Coenzyme A  (cytosol)
   Genes: WP_027411756.1

3. Acyl CoA dehydrogenase  2 methylbutnoyl CoA, EC 1.3.99.2
   O2 + 2 2-Methylbutanoyl-CoA => 2 H2O + 2 Trans-2-Methylbut-2-enoyl-CoA  (cytosol)
   Genes: WP_027411757.1 or WP_027413647.1

4. Acyl CoA dehydrogenase  decanoyl CoA, EC 1.1.1, 1.3.99.3
   Nicotinamide adenine dinucleotide + Decanoyl CoA <=> Trans-Dec-2-enoyl-CoA + H+ + Nicotinamide adenine dinucleotide - reduced  (cytosol)
   Genes: WP_027413647.1 or WP_027413899.1

5. Acyl CoA dehydrogenase  dodecanoyl CoA
   Nicotinamide adenine dinucleotide + Dodecanoyl CoA n C120CoA <=> H+ + Nicotinamide adenine dinucleotide - reduced + Trans Dodec 2 enoyl CoA  (cytosol)
   Genes: WP_027413647.1 or WP_027413899.1

6. 3 hydroxyacyl CoA dehydrogenase
   Nicotinamide adenine dinucleotide + 3-Hydroxy-2-methylpropanoate => H+ + Nicotinamide adenine dinucleotide - reduced + S Methylmalonate semialdehyde  (cytosol)
   Genes: WP_027411754.1

7. B-ketoacyl synthetase (n-C14:0), EC 2.3.1.41
   Acetyl-CoA + 17 H+ + 6 Malonyl-CoA + 12 Nicotinamide adenine dinucleotide phosphate - reduced => 6 CO2 + 7 Coenzyme A + 5 H2O + 12 Nicotinamide adenine dinucleotide phosphate + Tetradecanoate (n-C14:0)  (cytosol)
   Genes: WP_027411821.1 and WP_027412019.1